N-acetylmuramate degradation in Zunongwangia atlantica 22II14-10F7

Class: Amino-sugar metabolism. Proteins placed by automatic annotation (unreviewed entries).

Member: N-acetylmuramic acid 6-phosphate etherase (EC 4.2.1.126). Genes: murQ (IIF7_12357, A0A1Y1T3U8)
  N-acetyl-D-muramate 6-phosphate + H2O = N-acetyl-D-glucosamine 6-phosphate + (R)-lactate [RHEA:26410]
